# Solute transport > carrier-mediated transport > MFS superfamily > SP family > monosaccharide transporter (STP)

Organism: Dioscorea dumetorum
Source: MapMan bin assignment (PLAZA 5.0)

Genes assigned to this bin (42):
- DDU002G0441
- DDU152G0012
- DDU244G0006
- DDU258G0066
- DDU273G0249
- DDU274G0410
- DDU314G0049
- DDU377G0005
- DDU468G0001
- DDU468G0012
- DDU502G0017
- DDU506G0375
- DDU509G0104
- DDU544G0004
- DDU544G0020
- DDU544G0024
- DDU544G0028
- DDU544G0031
- DDU544G0038
- DDU544G0099
- DDU550G0049
- DDU550G0067
- DDU550G0295
- DDU550G0456
- DDU550G0693
- DDU550G0772
- DDU599G0021
- DDU599G0023
- DDU643G0099
- DDU681G0242
- DDU693G0181
- DDU693G0649
- DDU693G0743
- DDU693G0774
- DDU739G0571
- DDU801G0188
- DDU809G0003
- DDU824G0011
- DDU866G0052
- DDU879G0048
- DDU893G0015
- DDU914G0273

Identifier: 24.2.2.1.6
Parent bin: Solute transport > carrier-mediated transport > MFS superfamily > SP family
